Organism: Nitrobacter hamburgensis X14, genome GCF_000013885.1 (Alphaproteobacteria); 6 of 11 orthologous groups of one pathway present.

- ThiC, 4-amino-2-methyl-5-hydroxymethylpyrimidine (HMP) synthase ThiC (COG0422; EC 4.1.99.17): NHAM_RS14860 (WP_011511328.1, 643 aa)
- ThiD, Hydroxymethylpyrimidine/phosphomethylpyrimidine kinase (COG0351; EC 2.7.1.49;EC 2.7.4.7): NHAM_RS06685 (WP_011509827.1, 268 aa)
- ThiS, Sulfur carrier protein ThiS (COG2104): NHAM_RS14840 (WP_011511324.1, 65 aa)
- ThiE, Thiamine monophosphate synthase (COG0352; EC 2.5.1.3): NHAM_RS14850 (WP_011511326.1, 208 aa), NHAM_RS18140 (WP_011511906.1, 233 aa)
- ThiG, Thiazole synthase ThiGH, ThiG subunit (COG2022; EC 2.8.1.10): NHAM_RS14845 (WP_011511325.1, 260 aa)
- ThiL, Thiamine monophosphate kinase (COG0611; EC 2.7.4.16): NHAM_RS09310 (WP_011510316.1, 323 aa)
Not found in this genome: ThiI (COG0301), ThiH (COG1060), ThiM (COG2145), ThiN (COG1564), ThiR (COG1992)

Pathway or system: Thiamine biosynthesis.
